Pathway: Phenazine biosynthesis - Aurantimicrobium minutum
KEGG pathway amin00405
Organism: Aurantimicrobium minutum (Prokaryotes > Bacteria > Actinomycetota > Aurantimicrobium)
Projected from a reference pathway through KEGG orthologs, so not all of it need apply to this organism.
Only part of this genome's gene assignments is listed here.
Class: Metabolism > Biosynthesis of other secondary metabolites

Reactions:
* Chorismate => Anthranilate. Chorismate + L-Glutamine <=> Anthranilate + Pyruvate + L-Glutamate (R00986, EC 4.1.3.27). Catalysed by anthranilate synthase component I: AUMI_15480.
